Vitamin B6 metabolism - Methylocaldum szegediense
KEGG pathway msze00750
Organism: Methylocaldum szegediense (Prokaryotes > Bacteria > other Gammaproteobacteria > Methylocaldum)
Derived from the reference map by orthology, which does not show that the pathway is active here.
Class: Metabolism > Metabolism of cofactors and vitamins

Pyridoxal phosphate biosynthesis, erythrose-4P => pyridoxal-P (module M00124, partly present)
Step 1: D-Erythrose 4-phosphate <=> 4-Phospho-D-erythronate. Reaction R01825. No gene is listed for this step.
Step 2: 4-Phospho-D-erythronate <=> 2-Oxo-3-hydroxy-4-phosphobutanoate. Reaction R04210. No gene is listed for this step.
Step 3: 2-Oxo-3-hydroxy-4-phosphobutanoate <=> O-Phospho-4-hydroxy-L-threonine. O-Phospho-4-hydroxy-L-threonine + 2-Oxoglutarate <=> 2-Oxo-3-hydroxy-4-phosphobutanoate + L-Glutamate (R05085, EC 2.6.1.52). Catalysed by phosphoserine aminotransferase: serC (MSZNOR_3534).
Step 4: O-Phospho-4-hydroxy-L-threonine => 2-Amino-3-oxo-4-phosphonooxybutyrate. O-Phospho-4-hydroxy-L-threonine + NAD+ <=> 2-Amino-3-oxo-4-phosphonooxybutyrate + NADH + H+ (R05681, EC 1.1.1.262). Catalysed by 4-hydroxythreonine-4-phosphate dehydrogenase: pdxA (MSZNOR_3407).
Step 5: 2-Amino-3-oxo-4-phosphonooxybutyrate => 3-Amino-2-oxopropyl phosphate. 2-Amino-3-oxo-4-phosphonooxybutyrate <=> 3-Amino-2-oxopropyl phosphate + CO2 (R07406, EC 1.1.1.262). Catalysed by 4-hydroxythreonine-4-phosphate dehydrogenase: pdxA.
Step 6: 3-Amino-2-oxopropyl phosphate => Pyridoxine phosphate. 3-Amino-2-oxopropyl phosphate + 1-Deoxy-D-xylulose 5-phosphate <=> Pyridoxine phosphate + Orthophosphate + 2 H2O (R05838, EC 2.6.99.2). Catalysed by pyridoxine 5-phosphate synthase: pdxJ (MSZNOR_1136).
Step 7: Pyridoxine phosphate => Pyridoxal phosphate. Reaction R00278. No gene is listed for this step.

Further reactions
O-Phospho-4-hydroxy-L-threonine => 4-Hydroxy-L-threonine. O-Phospho-4-hydroxy-L-threonine + H2O <=> 4-Hydroxy-L-threonine + Orthophosphate (R05086, EC 4.2.3.1). Catalysed by threonine synthase: thrC (MSZNOR_4359).
